Peptidoglycan biosynthesis in Erwinia tasmaniensis Et1/99

Class: Cell wall biogenesis. Proteins placed by automatic annotation (unreviewed entries).

Member: UDP-N-acetylmuramate dehydrogenase (EC 1.3.1.98). Genes: murB (ETA_01450, B2VG86)
  UDP-N-acetyl-alpha-D-muramate + NADP(+) = UDP-N-acetyl-3-O-(1-carboxyvinyl)-alpha-D-glucosamine + NADPH + H(+) [RHEA:12248]
Member: UDP-N-acetylmuramoyl-L-alanine--D-glutamate ligase (EC 6.3.2.9). Genes: murD (ETA_07530, B2VD89)
  UDP-N-acetyl-alpha-D-muramoyl-L-alanine + D-glutamate + ATP = UDP-N-acetyl-alpha-D-muramoyl-L-alanyl-D-glutamate + ADP + phosphate + H(+) [RHEA:16429]
Member: UDP-N-acetylmuramate--L-alanine ligase (EC 6.3.2.8). Genes: murC (ETA_07560, B2VD92)
  UDP-N-acetyl-alpha-D-muramate + L-alanine + ATP = UDP-N-acetyl-alpha-D-muramoyl-L-alanine + ADP + phosphate + H(+) [RHEA:23372]
Member: UDP-N-acetylmuramoyl-L-alanyl-D-glutamate--2,6-diaminopimelate ligase (EC 6.3.2.13). Genes: murE (ETA_07500, B2VD85)
  UDP-N-acetyl-alpha-D-muramoyl-L-alanyl-D-glutamate + meso-2,6-diaminopimelate + ATP = UDP-N-acetyl-alpha-D-muramoyl-L-alanyl-gamma-D-glutamyl-meso-2,6-diaminopimelate + ADP + phosphate + H(+) [RHEA:23676]
Member: peptidoglycan glycosyltransferase (EC 2.4.99.28). Genes: mrdB (ETA_23540, B2VBJ6), mrcB (ETA_08640, B2VCM2), ftsW (ETA_07540, B2VD90), mtgA (ETA_03100, B2VGV1), mrcA (ETA_32120, B2VJX4)
  [GlcNAc-(1->4)-Mur2Ac(oyl-L-Ala-gamma-D-Glu-L-Lys-D-Ala-D-Ala)](n)-di-trans,octa-cis-undecaprenyl diphosphate + beta-D-GlcNAc-(1->4)-Mur2Ac(oyl-L-Ala-gamma-D-Glu-L-Lys-D-Ala-D-Ala)-di-trans,octa-cis-undecaprenyl diphosphate = [GlcNAc-(1->4)-Mur2Ac(oyl-L-Ala-gamma-D-Glu-L-Lys-D-Ala-D-Ala)](n+1)-di-trans,octa-cis-undecaprenyl diphosphate + di-trans,octa-cis-undecaprenyl diphosphate + H(+) [RHEA:23708]
Member: UDP-N-acetylmuramoyl-tripeptide--D-alanyl-D-alanine ligase (EC 6.3.2.10). Genes: murF (ETA_07510, B2VD86)
  D-alanyl-D-alanine + UDP-N-acetyl-alpha-D-muramoyl-L-alanyl-gamma-D-glutamyl-meso-2,6-diaminopimelate + ATP = UDP-N-acetyl-alpha-D-muramoyl-L-alanyl-gamma-D-glutamyl-meso-2,6-diaminopimeloyl-D-alanyl-D-alanine + ADP + phosphate + H(+) [RHEA:28374]
Other members. Genes: dacA (ETA_23560, B2VBJ8), mrdA (ETA_23530, B2VBN0), ybiS (ETA_22490, B2VBV7), dacC (ETA_21860, B2VC14), ETA_21290 (B2VC98), ftsI (ETA_07490, B2VD88), dacD (ETA_13630, B2VFM4), ftsI (ETA_27750, B2VFT4), mviN (ETA_20450, B2VIC1), ETA_26010 (B2VIQ5)
